Organism: Setaria viridis
Source: MapMan bin assignment (PLAZA 5.0)

Genes assigned to this bin (2):
- LOC117839841 (thioredoxin-like 3-1, chloroplastic)
- LOC117841591 (thioredoxin-like 3-2, chloroplastic)

MapMan bin: Redox homeostasis > thiol-based redox regulation > thioredoxin activities > plastidial thioredoxin (WCRKC)
Identifier: 10.4.3.9
Parent bin: Redox homeostasis > thiol-based redox regulation > thioredoxin activities
